Pinene, camphor and geraniol degradation - Alkalicoccus halolimnae
KEGG pathway ahal00907
Organism: Alkalicoccus halolimnae (Prokaryotes > Bacteria > Bacilli > Alkalicoccus)
The steps and any description are KEGG's general ones. This genome's genes are matched to them by orthology.
Class: Metabolism > Metabolism of terpenoids and polyketides

## Reactions
  3-Hydroxy-3-(4-methylpent-3-en-1-yl)glutaryl-CoA => 7-Methyl-3-oxo-6-octenoyl-CoA. 3-Hydroxy-3-(4-methylpent-3-en-1-yl)glutaryl-CoA <=> 7-Methyl-3-oxo-6-octenoyl-CoA + Acetate (R08090, EC 4.1.3.4). Catalysed by hydroxymethylglutaryl-CoA lyase: FTX54_006375.
  7-Methyl-3-oxo-6-octenoyl-CoA => 5-Methylhex-4-enoyl-CoA. 7-Methyl-3-oxo-6-octenoyl-CoA + CoA <=> 5-Methylhex-4-enoyl-CoA + Acetyl-CoA (R08091, EC 2.3.1.16). Catalysed by acetyl-CoA acyltransferase: FTX54_013800.
  5-Methyl-3-oxo-4-hexenoyl-CoA => 3-Methylcrotonyl-CoA. 5-Methyl-3-oxo-4-hexenoyl-CoA + CoA <=> 3-Methylcrotonyl-CoA + Acetyl-CoA (R08095, EC 2.3.1.16). Catalysed by acetyl-CoA acyltransferase: FTX54_013800.
